A KEGG organism pathway
Organism: Struthio camelus australis (South African ostrich) (Eukaryotes > Animals > Birds > Palaeognathae)
The steps and any description are KEGG's general ones. This genome's genes are matched to them by orthology.

## Interactions and regulation (reference wiring, genes placed by orthology)
The complex of ATRIP + ATR phosphorylates FANCM, FANCA, FANCG and FANCI.
FANCM binds 104146370 [FAAP24] and APITD1/STRA13.
104146370 [FAAP24] binds TELO2.
TELO2 activates ATR.
ATR phosphorylates BRCA1.
The complex of USP1 + WDR48 inhibits FANCL.
The complex of FANCM + FANCG + FANCL + 104143239 [FAAP100] + FANCA + FANCB + UBE2T + APITD1/STRA13 + 104154182 [FANCC] + 104146370 [FAAP24] + HES1 + FANCE ubiquitinates FANCI and FANCD2.
FANCD2 activates BRCA2 and FAN1.
BRCA2 activates RAD51.
FAN1 activates the complex of MLH1 + PMS2.
The complex of BLM + RMI1/104148949 [RMI1] + TOP3A/TOP3B binds FANCM and RPA1/RPA2/RPA3.
BRIP1 binds the complex of PALB2 + BRCA2.
BRIP1 activates the complex of MLH1 + PMS2.
The complex of PALB2 + BRCA2 activates RAD51C.

## Genes
ATRIP (104152674): ATR-interacting protein isoform X1 [K10905]
ATR (104153229): LOW QUALITY PROTEIN: serine/threonine-protein kinase ATR [K06640; EC 2.7.11.1]
FANCM (104145446): Fanconi anemia group M protein [K10896]
104146370: Fanconi anemia-associated protein of 24 kDa [K10898]
APITD1 (104141986): centromere protein S [K11511]
STRA13 (104140215): centromere protein X [K15360]
TELO2 (104142274): telomere length regulation protein TEL2 homolog [K11137]
HES1 (104148849): transcription factor HES-1 [K06054]
104143239: Fanconi anemia-associated protein of 100 kDa [K10993]
FANCA (104141086): Fanconi anemia group A protein [K10888]
FANCB (104149798): Fanconi anemia group B protein [K10889]
104154182: Fanconi anemia group C protein-like [K10890]
FANCE (104142105): Fanconi anemia group E protein isoform X1 [K10892]
FANCG (104150900): Fanconi anemia group G protein [K10894]
FANCL (104143482): E3 ubiquitin-protein ligase FANCL [K10606; EC 2.3.2.27]
WDR48 (104148822): WD repeat-containing protein 48 [K15361]
USP1 (104152977): ubiquitin carboxyl-terminal hydrolase 1 [K11832; EC 3.4.19.12]
UBE2T (104139243): ubiquitin-conjugating enzyme E2 T [K13960; EC 2.3.2.23]
FANCI (104148200): Fanconi anemia group I protein isoform X1 [K10895]
FANCD2 (104142898): Fanconi anemia group D2 protein [K10891]
BRCA2 (104151572): LOW QUALITY PROTEIN: breast cancer type 2 susceptibility protein [K08775]
PALB2 (104139192): partner and localizer of BRCA2 [K10897]
RAD51C (104142826): DNA repair protein RAD51 homolog 3 [K10870]
RAD51 (104141476): DNA repair protein RAD51 homolog 1 [K04482]
BRCA1 (104141229): breast cancer type 1 susceptibility protein isoform X1 [K10605; EC 2.3.2.27]
BRIP1 (104142768): Fanconi anemia group J protein [K15362; EC 5.6.2.3]
FAN1 (104148328): fanconi-associated nuclease 1 isoform X1 [K15363; EC 3.1.21.-, 3.1.4.1]
MLH1 (104147208): DNA mismatch repair protein Mlh1 isoform X1 [K08734]
PMS2 (104149642): LOW QUALITY PROTEIN: mismatch repair endonuclease PMS2 [K10858]
REV1 (104138660): DNA repair protein REV1 isoform X1 [K03515; EC 2.7.7.-]
REV3L (104149090): DNA polymerase zeta catalytic subunit [K02350; EC 2.7.7.7]
POLH (104151741): DNA polymerase eta [K03509; EC 2.7.7.7]
POLI (104138480): DNA polymerase iota [K03510; EC 2.7.7.7]
POLK (104152942): DNA polymerase kappa isoform X1 [K03511; EC 2.7.7.7]
POLN (104151359): DNA polymerase nu [K16618; EC 2.7.7.7]
104148949: recQ-mediated genome instability protein 1-like [K10990]
RMI1 (104140649): LOW QUALITY PROTEIN: recQ-mediated genome instability protein 1 [K10990]
TOP3A (104139715): DNA topoisomerase 3-alpha isoform X1 [K03165; EC 5.6.2.1]
TOP3B (104138866): DNA topoisomerase 3-beta-1 [K03165; EC 5.6.2.1]
BLM (104151493): Bloom syndrome protein [K10901; EC 5.6.2.4]
RPA1 (104144732): replication protein A 70 kDa DNA-binding subunit [K07466]
RPA2 (104152409): replication protein A 32 kDa subunit [K10739]
RPA3 (104143700): replication protein A 14 kDa subunit [K10740]
EME1 (104146803): crossover junction endonuclease EME1 [K10882; EC 3.1.22.-]
ERCC4 (104149766): DNA repair endonuclease XPF [K10848; EC 3.1.-.-]
SLX4 (104143917): LOW QUALITY PROTEIN: structure-specific endonuclease subunit SLX4 [K10484]

Name of this pathway: Fanconi anemia pathway - Struthio camelus australis (South African ostrich)
KEGG pathway scam03460
Class: Genetic Information Processing > Replication and repair

The Fanconi anemia pathway is required for the efficient repair of damaged DNA, especially interstrand cross-links (ICLs). DNA ICL is directly recognized by FANCM and associated proteins, that recruit the FA core complex. The FA core complex monoubiquitinates FANCD2 and FANCI. The monoubiquitinated FANCD2/FANCI becomes an active form and interacts with a series of DNA repair proteins and facilitates downstream repair pathways. Fanconi anemia is caused by mutations in one of at least 13 FA genes and is characterized by congenital growth abnormalities, bone marrow failure and cancer predisposition.
